# Mismatch repair - Indicator indicator (greater honeyguide)
KEGG pathway iin03430
Organism: Indicator indicator (greater honeyguide) (Eukaryotes > Animals > Birds > other Telluraves)
The steps and any description are KEGG's general ones. This genome's genes are matched to them by orthology.
Only part of this genome's gene assignments is listed here.
Class: Genetic Information Processing > Replication and repair

DNA mismatch repair (MMR) is a highly conserved biological pathway that plays a key role in maintaining genomic stability. MMR corrects DNA mismatches generated during DNA replication, thereby preventing mutations from becoming permanent in dividing cells. MMR also suppresses homologous recombination and was recently shown to play a role in DNA damage signaling. Defects in MMR are associated with genome-wide instability, predisposition to certain types of cancer including HNPCC, resistance to certain chemotherapeutic agents, and abnormalities in meiosis and sterility in mammalian systems. The Escherichia coli MMR pathway has been extensively studied and is well characterized. In E. coli, the mismatch-activated MutS-MutL-ATP complex licenses MutH to incise the nearest unmethylated GATC sequence. UvrD and an exonuclease generate a gap. This gap is filled by pol III and DNA ligase. The GATC sites are then methylated by Dam. Several human MMR proteins have been identified based on their homology to E. coli MMR proteins. These include human homologs of MutS and MutL. Although E. coli MutS and MutL proteins are homodimers, human MutS and MutL homologs are heterodimers. The role of hemimethylated dGATC sites as a signal for strand discrimination is not conserved from E. coli to human. Human MMR is presumed to be nick-directed in vivo, and is thought to discriminate daughter and template strands using a strand-specific nick.

Genes:
- POLD2 (128980298): DNA polymerase delta subunit 2 [K02328]
- PCNA (128978700): proliferating cell nuclear antigen [K04802]
- RPA1 (128976830): replication factor A1 [K07466]
- MLH1 (128969882): DNA mismatch repair protein MLH1 [K08734]
- MSH2 (128980751): DNA mismatch repair protein MSH2 [K08735]
- MSH3 (128979865): DNA mismatch repair protein MSH3 [K08736]
- MSH6 (128976531): DNA mismatch repair protein MSH6 [K08737]
- RPA3 (128970067): replication factor A3 [K10740]
- RFC1 (128968725): replication factor C subunit 1 [K10754]
- RFC4 (128970752): replication factor C subunit 2/4 [K10755]
- RFC2 (128976931): replication factor C subunit 2/4 [K10755]
- RFC3 (128970129): replication factor C subunit 3/5 [K10756]
- RFC5 (128975605): replication factor C subunit 3/5 [K10756]
